Cell cycle organisation > mitosis and meiosis > meiotic recombination > meiotic initiation > chromosome axis protein (ASY3)
Arabidopsis thaliana, MapMan bin assignment (PLAZA 5.0)

Identifier: 13.3.5.1.5
Parent bin: Cell cycle organisation > mitosis and meiosis > meiotic recombination > meiotic initiation

Genes assigned to this bin (1):
- ASY3 (asynaptic protein)
